# Glycine, serine and threonine metabolism - Phycodurus eques (leafy seadragon)
KEGG pathway pee00260
Organism: Phycodurus eques (leafy seadragon) (Eukaryotes > Animals > Fishes > other Teleostei)
Genes are placed on KEGG's reference pathway by orthology. The organism may not use every step.
Class: Metabolism > Amino acid metabolism

Serine is derived from 3-phospho-D-glycerate, an intermediate of glycolysis, and glycine is derived from serine. Threonine is an essential amino acid, which animals cannot synthesize. In bacteria and plants, threonine is derived from aspartate.

## Serine biosynthesis, glycerate-3P => serine (module M00020, complete in this genome)
(1) 3-Phospho-D-glycerate <=> 3-Phosphonooxypyruvate. 3-Phospho-D-glycerate + NAD+ <=> 3-Phosphonooxypyruvate + NADH + H+ (R01513, EC 1.1.1.95). Catalysed by D-3-phosphoglycerate dehydrogenase / 2-oxoglutarate reductase: phgdh (133410521).
(2) 3-Phosphonooxypyruvate <=> O-Phospho-L-serine. O-Phospho-L-serine + 2-Oxoglutarate <=> 3-Phosphonooxypyruvate + L-Glutamate (R04173, EC 2.6.1.52). Catalysed by phosphoserine aminotransferase: psat1 (133400614).
(3) O-Phospho-L-serine => L-Serine. O-Phospho-L-serine + H2O <=> L-Serine + Orthophosphate (R00582, EC 3.1.3.3). Catalysed by phosphoserine phosphatase: psph (133404932).

## Betaine biosynthesis, choline => betaine (module M00555, complete in this genome)
(1) Choline => Betaine aldehyde. Choline + Acceptor <=> Betaine aldehyde + Reduced acceptor (R01025, EC 1.1.99.1). Catalysed by choline dehydrogenase: chdh (133399477).
(2) Betaine aldehyde => Betaine. Betaine aldehyde + NAD+ + H2O <=> Betaine + NADH + 2 H+ (R02565, EC 1.2.1.8). Catalysed by aldehyde dehydrogenase family 7 member A1: aldh7a1 (133406828). Alternatively: Betaine aldehyde + NADP+ + H2O <=> Betaine + NADPH + 2 H+ (R02566, EC 1.2.1.8). Catalysed by aldehyde dehydrogenase family 7 member A1: aldh7a1.

## Glycine cleavage system (module M00621, complete in this genome)
(1) Glycine + Lipoylprotein <=> [Protein]-S8-aminomethyldihydrolipoyllysine + CO2 (R03425, EC 1.4.4.2). Catalysed by glycine cleavage system P protein (glycine dehydrogenase): gldc (133400102).
(2) [Protein]-S8-aminomethyldihydrolipoyllysine + Tetrahydrofolate <=> Dihydrolipoylprotein + 5,10-Methylenetetrahydrofolate + Ammonia (R04125, EC 2.1.2.10). Catalysed by glycine cleavage system T protein (aminomethyltransferase): amt (133399290).
(3) Dihydrolipoylprotein => Lipoylprotein. Dihydrolipoylprotein + NAD+ <=> Lipoylprotein + NADH + H+ (R03815, EC 1.8.1.4). Catalysed by dihydrolipoyl dehydrogenase: dldh (133403031).
(4) From the substrate of step 2: Glycine + Tetrahydrofolate => Ammonia + 5,10-Methylenetetrahydrofolate. Glycine + Tetrahydrofolate + NAD+ <=> 5,10-Methylenetetrahydrofolate + Ammonia + CO2 + NADH + H+ (R01221, EC 1.4.1.27). Catalysed by glycine cleavage system P protein (glycine dehydrogenase): gldc; dihydrolipoyl dehydrogenase: dldh; glycine cleavage system T protein (aminomethyltransferase): amt; glycine cleavage system H protein: 133403156, gcshb (133416485).

## Betaine metabolism, animals, betaine => glycine (module M00974, complete in this genome)
(1) Betaine => N,N-Dimethylglycine. Betaine + L-Homocysteine <=> N,N-Dimethylglycine + L-Methionine (R02821, EC 2.1.1.5). Catalysed by betaine-homocysteine S-methyltransferase: 133399939, bhmt (133413362).
(2) N,N-Dimethylglycine => Sarcosine. N,N-Dimethylglycine + Tetrahydrofolate + Electron-transferring flavoprotein <=> Sarcosine + 5,10-Methylenetetrahydrofolate + Reduced electron-transferring flavoprotein (R01565, EC 1.5.8.4). Catalysed by dimethylglycine dehydrogenase: dmgdh (133413930).
(3) Sarcosine => Glycine. Sarcosine + Tetrahydrofolate + Electron-transferring flavoprotein <=> Glycine + 5,10-Methylenetetrahydrofolate + Reduced electron-transferring flavoprotein (R00611, EC 1.5.8.3). Catalysed by sarcosine dehydrogenase: sardh (133414082).

## Cysteine biosynthesis, homocysteine + serine => cysteine (module M00338, complete in this genome)
(1) L-Serine + L-Homocysteine => L-Cystathionine. L-Serine + L-Homocysteine <=> L-Cystathionine + H2O (R01290, EC 4.2.1.22). Catalysed by cystathionine beta-synthase: cbsa (133412330).
(2) L-Cystathionine <=> L-Cysteine. L-Cystathionine + H2O <=> L-Cysteine + Ammonia + 2-Oxobutanoate (R01001, EC 4.4.1.1). Catalysed by cystathionine gamma-lyase: 133406225.

## Creatine pathway (module M00047, complete in this genome)
(1) L-Arginine => Guanidinoacetate. L-Arginine + Glycine <=> L-Ornithine + Guanidinoacetate (R00565, EC 2.1.4.1). Catalysed by glycine amidinotransferase: gatm (133399330).
(2) Guanidinoacetate => Creatine. S-Adenosyl-L-methionine + Guanidinoacetate <=> S-Adenosyl-L-homocysteine + Creatine (R01883, EC 2.1.1.2). Catalysed by guanidinoacetate N-methyltransferase: gamt (133406330).
(3) Creatine => Phosphocreatine. ATP + Creatine <=> ADP + Phosphocreatine (R01881, EC 2.7.3.2). Catalysed by creatine kinase: ckmt1 (133403176), 133410714, ckba (133412385), 133413271, ckmt2a (133413460), ckbb (133416668); creatine kinase M-type: ckmb (133405135), ckma (133415659).
(4) Phosphocreatine => Creatinine. Phosphocreatine <=> Creatinine + Orthophosphate (R07420). Non-enzymatic.

## Betaine degradation, bacteria, betaine => pyruvate (module M00975, partly present)
(1) Betaine => N,N-Dimethylglycine. Reaction R13016. No gene is listed for this step.
(2) N,N-Dimethylglycine => Sarcosine. Reaction R01565 (dmgdh), as in step 2 of module M00974.
(3) Sarcosine => Glycine. Sarcosine + H2O + Oxygen <=> Glycine + Formaldehyde + Hydrogen peroxide (R00610, EC 1.5.3.1). Catalysed by sarcosine oxidase / L-pipecolate oxidase: pipox (133405285).
(4) Glycine <=> L-Serine. 5,10-Methylenetetrahydrofolate + Glycine + H2O <=> Tetrahydrofolate + L-Serine (R00945, EC 2.1.2.1). Catalysed by glycine hydroxymethyltransferase: shmt2 (133409173), 133414857, 133415292.
(5) L-Serine => Pyruvate. L-Serine <=> Pyruvate + Ammonia (R00220, EC 4.3.1.19). Catalysed by threonine dehydratase: 133409386.

## Further reactions
  L-Threonine <=> Glycine. L-Threonine <=> Glycine + Acetaldehyde (R00751, EC 4.1.2.48). Catalysed by threonine aldolase: tha1 (133418045).
  Glycine => Glyoxylate. Glycine + H2O + Oxygen <=> Glyoxylate + Ammonia + Hydrogen peroxide (R00366, EC 1.4.3.3). Catalysed by D-amino-acid oxidase: 133399779.
  Glycine <=> Sarcosine. S-Adenosyl-L-methionine + Glycine <=> S-Adenosyl-L-homocysteine + Sarcosine (R00367, EC 2.1.1.20). Catalysed by glycine N-methyltransferase: gnmt (133413175).
  Glycine <=> L-2-Amino-3-oxobutanoic acid. Acetyl-CoA + Glycine <=> CoA + L-2-Amino-3-oxobutanoic acid (R00371, EC 2.3.1.29). Catalysed by glycine C-acetyltransferase: gcat (133415389).
  Aminoacetone => Methylglyoxal. Aminoacetone + H2O + Oxygen <=> Methylglyoxal + Ammonia + Hydrogen peroxide (R02529, EC 1.4.3.21, 1.4.3.4). Catalysed by monoamine oxidase: maoa (133410858); primary-amine oxidase: aoc2 (133415426).
  Glycine <=> Glyoxylate. Glycine + 2-Oxoglutarate <=> Glyoxylate + L-Glutamate (R00372, EC 2.6.1.44). Catalysed by alanine-glyoxylate transaminase / (R)-3-amino-2-methylpropionate-pyruvate transaminase: agxt2 (133413800); alanine-glyoxylate transaminase / serine-glyoxylate transaminase / serine-pyruvate transaminase: agxta (133406370), agxtb (133411809).
  Glycine => 5-Aminolevulinate. Succinyl-CoA + Glycine <=> 5-Aminolevulinate + CoA + CO2 (R00830, EC 2.3.1.37). Catalysed by 5-aminolevulinate synthase: alas2 (133405112), alas1 (133409224).
  Glycine <=> L-Allothreonine. L-Allothreonine <=> Glycine + Acetaldehyde (R06171, EC 4.1.2.48). Catalysed by threonine aldolase: tha1.
  L-Threonine => 2-Oxobutanoate. L-Threonine <=> 2-Oxobutanoate + Ammonia (R00996, EC 4.3.1.19). Catalysed by threonine dehydratase: 133409386.
  L-Threonine => L-2-Amino-3-oxobutanoic acid. L-Threonine + NAD+ <=> L-2-Amino-3-oxobutanoic acid + NADH + H+ (R01465, EC 1.1.1.103). Catalysed by threonine 3-dehydrogenase: tdh2 (133412862), tdh (133417183).
  L-Serine <=> Hydroxypyruvate. L-Serine + Pyruvate <=> Hydroxypyruvate + L-Alanine (R00585, EC 2.6.1.51). Catalysed by alanine-glyoxylate transaminase / serine-glyoxylate transaminase / serine-pyruvate transaminase: agxta, agxtb.
  L-Serine <=> Glycine. L-Serine + Glyoxylate <=> Hydroxypyruvate + Glycine (R00588, EC 2.6.1.45). Catalysed by alanine-glyoxylate transaminase / serine-glyoxylate transaminase / serine-pyruvate transaminase: agxta, agxtb.
  D-Serine <=> Pyruvate. D-Serine <=> Pyruvate + Ammonia (R00221, EC 4.3.1.18). Catalysed by D-serine ammonia-lyase: zgc:162816 (133411506).
  L-Serine => L-Cysteine. L-Serine + Hydrogen sulfide <=> L-Cysteine + H2O (R00891, EC 4.2.1.22). Catalysed by cystathionine beta-synthase: cbsa.
  D-Glycerate <=> Hydroxypyruvate. D-Glycerate + NAD+ <=> Hydroxypyruvate + NADH + H+ (R01388, EC 1.1.1.81). Catalysed by glyoxylate/hydroxypyruvate reductase: grhprb (133403808), grhpra (133407339).
  D-Glycerate <=> Hydroxypyruvate. D-Glycerate + NADP+ <=> Hydroxypyruvate + NADPH + H+ (R01392, EC 1.1.1.79, 1.1.1.81). Catalysed by glyoxylate/hydroxypyruvate reductase: grhprb, grhpra.
  D-Glycerate => 2-Phospho-D-glycerate. D-Glycerate + ATP <=> 2-Phospho-D-glycerate + ADP (R08572, EC 2.7.1.165). Catalysed by glycerate 2-kinase: glyctk (133409108).
  2-Phospho-D-glycerate <=> 3-Phospho-D-glycerate (R01518, EC 5.4.2.11). Catalysed by 2,3-bisphosphoglycerate-dependent phosphoglycerate mutase: pgam1b (133403867), 133409591, pgam2 (133414161); bisphosphoglycerate/phosphoglycerate mutase: bpgm (133402671).

## Modules complete in this genome
  Serine biosynthesis, glycerate-3P => serine (M00020)
  Cysteine biosynthesis, homocysteine + serine => cysteine (M00338)
  Creatine pathway (M00047)
  Betaine biosynthesis, choline => betaine (M00555)
  Glycine cleavage system (M00621)
  Betaine metabolism, animals, betaine => glycine (M00974)
